UMP biosynthesis via salvage pathway in Hydrogenothermus marinus

Class: Pyrimidine metabolism. Proteins placed by automatic annotation (unreviewed entries).

Sub-pathway: UMP from uracil
Step 1 of 1: uracil phosphoribosyltransferase (EC 2.4.2.9). Genes: CLV39_0933 (A0A3M0BS00)
  UMP + diphosphate = 5-phospho-alpha-D-ribose 1-diphosphate + uracil [RHEA:13017]
